Organism: Populus trichocarpa

Inferred computationally, by protein orthology, from the curated rice pathway; names of forms and residue numbers follow that pathway's proteins.

Steps (the source gives no order):

(1) indole-3-acetyl-ala+H2O->indole-3-acetate+L-alanine
Equation: indole-3-acetyl-ala + H2O => IAA + L-Ala
Takes place in: cytosol
Catalysed by: IAA-amino acid hydrolase, hydrolase activity, acting on carbon-nitrogen (but not peptide) bonds, in linear amides (EC 3.5.1)
Where:
  indole-3-acetyl-ala = N-(indole-3-acetyl)-L-alanine
  IAA = indole-3-acetic acid
  L-Ala = L-alanine zwitterion
  IAA-amino acid hydrolase = any of LOC7478181, Homologues of IAA-amino acid hydrolase ILR1-like 5, Homologues of IAA-amino acid hydrolase ILR1-like 6
  Homologues of IAA-amino acid hydrolase ILR1-like 5 = any of LOC7496454, LOC7464499
  Homologues of IAA-amino acid hydrolase ILR1-like 6 = any of LOC7466461, LOC7460957

(2) indole-3-acetyl-leu+H2O->indole-3-acetate+L-leucine
Equation: indole-3-acetyl-leu + H2O => L-Leu + IAA
Takes place in: cytosol
Where:
  indole-3-acetyl-leu = N-(indole-3-acetyl)-L-leucine
  L-Leu = L-leucine zwitterion

Participating genes (5): LOC7460957, LOC7464499, LOC7466461, LOC7478181, LOC7496454

These steps make up the pathway: IAA biosynthesis II
Plant Reactome R-PTI-1119580; GO: indoleacetic acid conjugate metabolic process (GO:0033473)

Part of: Hormone signaling, transport, and metabolism